Vesicle trafficking > post-Golgi trafficking > vesicle tethering > RAB-GTPase activation
Amborella trichopoda, MapMan bin assignment (PLAZA 5.0)

Identifier: 22.3.4.2
Parent bin: Vesicle trafficking > post-Golgi trafficking > vesicle tethering
Child terms with annotated genes: Vesicle trafficking > post-Golgi trafficking > vesicle tethering > RAB-GTPase activation > RAB-GTPase-activating protein (RAB-GAP) (13)

Vesicle trafficking > post-Golgi trafficking > vesicle tethering > RAB-GTPase activation > RAB-GTPase-activating protein (RAB-GAP) (13):
- ATR0624G040
- ATR0594G169
- ATR0743G201
- ATR0691G275
- ATR0743G212
- ATR0736G219
- ATR0602G196
- ATR0697G130
- ATR1120G041
- ATR0724G026
- ATR0609G056
- ATR0626G188
- ATR0620G147
